L-threonine degradation via oxydo-reductase pathway in Arcticibacter pallidicorallinus

Class: Amino-acid degradation. Proteins placed by automatic annotation (unreviewed entries).

Sub-pathway: glycine from L-threonine
Step 2 of 2: glycine C-acetyltransferase (EC 2.3.1.29). Genes: kbl (B0I27_10837, A0A2T0TYS7)
  glycine + acetyl-CoA = (2S)-2-amino-3-oxobutanoate + CoA [RHEA:20736]
